Yersinia intermedia FDAARGOS_729

Carbohydrate-active enzymes of this genome, by CAZy family (locus or protein name [GenBank protein]).
Taxonomy ID: 631
Lineage: cellular organisms; Bacteria; Pseudomonadati; Pseudomonadota; Gammaproteobacteria; Enterobacterales; Yersiniaceae; Yersinia
Glycoside Hydrolases (GH) in 50 proteins; GlycosylTransferases (GT) in 42 proteins; Polysaccharide Lyases (PL) in 4 proteins; Carbohydrate Esterases (CE) in 5 proteins; Auxiliary Activitys (AA) in 1 proteins; Carbohydrate-Binding Modules (CBM) in 10 proteins

GH1
  FOC37_19840 [QGR72422.1]
  FOC37_18555 (AscB) [QGR72196.1]
  FOC37_18440 (AscB) [QGR72173.1]
  FOC37_17120 [QGR71933.1]
  FOC37_12700 [QGR73076.1]
  FOC37_02690 [QGR69367.1]
GH2
  FOC37_16130 [QGR71757.1]
  FOC37_11985 [QGR71018.1]
GH3
  FOC37_15725 (NagZ) [QGR71681.1]
  FOC37_00395 [QGR68970.1]
GH4
  FOC37_03700 [QGR72947.1]
  FOC37_06160 [QGR69995.1]
  FOC37_09530 (MelA) [QGR70596.1]
GH5
  FOC37_11850 [QGR73062.1]
GH8
  FOC37_03180 (BcsZ) [QGR69457.1]
GH13
  FOC37_12400 (AmyA) [QGR71091.1]
  FOC37_04955 (TreC) [QGR69781.1]
  FOC37_02770 [QGR69382.1]
GH20
  FOC37_10060 [QGR70685.1]
GH23
  FOC37_15045 [QGR71553.1]
  FOC37_17900 [QGR72072.1]
  FOC37_19615 (MltF) [QGR72384.1]
  FOC37_21665 (SltY) [QGR72740.1]
  FOC37_06720 (MltC) [QGR70092.1]
GH23+CBM50+CBM50
  FOC37_20100 (MltD) [QGR72470.1]
GH24
  FOC37_18010 [QGR72092.1]
  FOC37_07930 [QGR70309.1]
GH28
  FOC37_17310 [QGR71962.1]
  FOC37_01460 [QGR69151.1]
GH31
  FOC37_07070 [QGR70155.1]
GH32
  FOC37_21885 [QGR72779.1]
GH36
  FOC37_16965 [QGR71906.1]
GH73
  FOC37_12165 (FlgJ) [QGR71051.1]
GH77
  FOC37_03500 (MalQ) [QGR69516.1]
GH102
  FOC37_07340 (MltA) [QGR70203.1]
GH103
  FOC37_18525 (MltB) [QGR72190.1]
  FOC37_13285 [QGR73082.1]
GH105
  FOC37_17315 [QGR71963.1]
GH108
  FOC37_09375 [QGR70570.1]
GH171
  FOC37_00385 [QGR68968.1]
GH186
  FOC37_15950 (MdoG) [QGR71722.1]
GHnc
  FOC37_06345 [QGR70028.1]
  FOC37_15775 (MltG) [QGR71689.1]
GT2
  FOC37_20165 [QGR72481.1]
  FOC37_12785 [QGR71153.1]
  FOC37_14905 (ArnC) [QGR71528.1]
  FOC37_16150 [QGR71759.1]
  FOC37_15945 (MdoH) [QGR71721.1]
  FOC37_03790 [QGR72949.1]
  FOC37_13310 [QGR71249.1]
  FOC37_02035 [QGR69245.1]
  FOC37_09220 [QGR70543.1]
  FOC37_08785 [QGR70468.1]
  FOC37_08790 [QGR70469.1]
  FOC37_03170 (BcsA) [QGR69455.1]
GT4
  FOC37_21930 [QGR73204.1]
  FOC37_18800 (fragment) [QGR72235.1]
  FOC37_08805 [QGR70472.1]
  FOC37_08800 [QGR70471.1]
GT5
  FOC37_03460 (GlgA) [QGR72943.1]
GT9
  FOC37_21980 (RfaQ) [QGR72797.1]
  FOC37_03785 [QGR69569.1]
  FOC37_02025 (RfaC) [QGR69243.1]
  FOC37_02020 (RfaF) [QGR69242.1]
GT19
  FOC37_07500 (LpxB) [QGR70235.1]
GT26
  FOC37_01380 (RffM) [QGR69136.1]
GT28
  FOC37_21285 (MurG) [QGR72673.1]
GT30
  FOC37_02030 [QGR69244.1]
GT35
  FOC37_16180 (GlgP) [QGR71763.1]
  FOC37_03495 (MalP) [QGR69515.1]
  FOC37_03465 [QGR69510.1]
GT41
  FOC37_08100 [QGR70343.1]
GT51
  FOC37_19445 (PbpC) [QGR72352.1]
  FOC37_21030 (MrcB) [QGR72624.1]
  FOC37_05150 (MtgA) [QGR69819.1]
  FOC37_03590 (MrcA) [QGR69534.1]
GT56
  FOC37_01390 [QGR69138.1]
GT83
  FOC37_14890 (ArnT) [QGR71525.1]
GT84+GH189+GH94
  FOC37_08230 [QGR70367.1]
GT107+GT107
  FOC37_18825 [QGR72239.1]
GT119
  FOC37_21290 (FtsW) [QGR72674.1]
  FOC37_09880 (MrdB) [QGR70656.1]
GT120
  FOC37_01385 (WzyE) [QGR69137.1]
GT121
  FOC37_21975 [QGR72796.1]
  FOC37_15615 [QGR73117.1]
PL2
  FOC37_15125 [QGR73111.1]
  FOC37_03220 [QGR69465.1]
PL22
  FOC37_15175 [QGR71577.1]
PL38
  FOC37_10800 [QGR70810.1]
CE4+GH153
  FOC37_12780 (PgaB) [QGR71152.1]
CE8
  FOC37_21900 [QGR72782.1]
CE9
  FOC37_16950 (NagA) [QGR71903.1]
  FOC37_10030 (NagA) [QGR70679.1]
CE11
  FOC37_21255 (LpxC) [QGR72667.1]
AA10
  FOC37_15605 (fragment) [QGR71658.1]
CBM32
  FOC37_03225 [QGR69466.1]
CBM34+GH13
  FOC37_08315 (MalZ) [QGR70383.1]
CBM48+GH13
  FOC37_03445 (GlgB) [QGR69507.1]
  FOC37_03450 (GlgX) [QGR69508.1]
CBM50
  FOC37_20820 (NlpD) [QGR72585.1]
  FOC37_13185 (MepM) [QGR71229.1]
  FOC37_12935 [QGR71182.1]
CBM50+CBM50
  FOC37_00185 (AmiB) [QGR72913.1]
CBM50+GH23
  FOC37_11635 [QGR70960.1]